# cell wall > pectin*esterases > PME

Organism: Eucalyptus grandis
Source: MapMan bin assignment (MapMan 3, Phytozome 201)

Genes assigned to this bin (31):
EUGRSUZ_B01686, EUGRSUZ_C03721, EUGRSUZ_E01455, EUGRSUZ_F01581, EUGRSUZ_H03296, EUGRSUZ_J02397, EUGRSUZ_L00257, LOC104414336, LOC104416062, LOC104417301, LOC104417303, LOC104425940, LOC104428278, LOC104428281, LOC104428282, LOC104436378, LOC104439684, LOC104439685, LOC104444375, LOC104446299, LOC104446300, LOC104446305, LOC104451642, LOC104451644, LOC104452169,
LOC104453340, LOC104456622, XM_030632931.1, XM_030634145.1, XM_030638897.1, XM_030641128.1

Identifier: 10.8.1
Parent bin: cell wall > pectin*esterases
